Peroxisome - Asterias amurensis (Northern Pacific seastar)
KEGG pathway aamu04146
Organism: Asterias amurensis (Northern Pacific seastar) (Eukaryotes > Animals > other Deuterostomes > Echinoderms)
Derived from the reference map by orthology, which does not show that the pathway is active here.
Only part of this genome's gene assignments is listed here.
Class: Cellular Processes > Transport and catabolism

[Interactions and regulation (reference wiring, genes placed by orthology)]
* 139944953 [PEX1] is linked to 139945950 [PEX6] (relation type not given).
* 139947280 [PEX7] is linked to 139950534 [PEX5] (relation type not given).
* 139950534 [PEX5] is linked to 139950264 [PEX14] (relation type not given).
* 139952601 [PEX13] is linked to 139950264 [PEX14] (relation type not given).

[Genes]
* 139942840: isocitrate dehydrogenase [NADP] cytoplasmic-like [K00031; EC 1.1.1.42]
* 139934842: xanthine dehydrogenase/oxidase-like [K00106; EC 1.17.1.4, 1.17.3.2]
* 139946208: xanthine dehydrogenase/oxidase-like [K00106; EC 1.17.1.4, 1.17.3.2]
* 139949859: peroxisomal acyl-coenzyme A oxidase 1-like isoform X1 [K00232; EC 1.3.3.6]
* 139952267: D-amino-acid oxidase [K00273; EC 1.4.3.3]
* 139939205: peroxisomal sarcosine oxidase-like [K00306; EC 1.5.3.1, 1.5.3.7]
* 139944862: N1-acetylpolyamine oxidase [K00308; EC 1.5.3.13]
* 139943286: phytanoyl-CoA hydroxylase [K00477; EC 1.14.11.18]
* 139948169: carnitine O-acetyltransferase [K00624; EC 2.3.1.7]
* 139943587: glyceronephosphate O-acyltransferase [K00649; EC 2.3.1.42]
* 139937146: acyl-coenzyme A amino acid N-acyltransferase 1-like [K00659; EC 2.3.1.65, 3.1.2.27, 3.1.2.2]
* 139937353: alkyldihydroxyacetonephosphate synthase [K00803; EC 2.5.1.26]
* 139950881: alanine-glyoxylate transaminase / serine-glyoxylate transaminase / serine-pyruvate transaminase [K00830; EC 2.6.1.44, 2.6.1.45, 2.6.1.51]
* 139951328: mevalonate kinase [K00869; EC 2.7.1.36]
* 139947020: malonyl-CoA decarboxylase [K01578; EC 4.1.1.9]
* 139945100: hydroxymethylglutaryl-CoA lyase [K01640; EC 4.1.3.4]
* 139941479: alpha-methylacyl-CoA racemase [K01796; EC 5.1.99.4]
* 139953050: long-chain-fatty-acid--CoA ligase 1-like [K01897; EC 6.2.1.3]
* 139953041: NAD(P)H pyrophosphatase NUDT13, mitochondrial-like [K03426; EC 3.6.1.22]
* 139939429: catalase [K03781; EC 1.11.1.6]
* 139946934: superoxide dismutase, Fe-Mn family [K04564; EC 1.15.1.1]
* 139954474: uncharacterized protein [K04565; EC 1.15.1.1]
* 139954574: ATP-binding cassette, subfamily D (ALD), member 2 [K05676; EC 7.6.2.4]
* 139945969: ATP-binding cassette, subfamily D (ALD), member 3 [K05677; EC 7.6.2.4]
* 139935808: ATP-binding cassette, subfamily D (ALD), member 4 [K05678; EC 7.6.2.8]
* 139948953: carnitine O-octanoyltransferase [K05940; EC 2.3.1.137]
* 139950759: peroxin-2 [K06664; EC 2.3.2.27, 2.3.2.36]
* 139948784: acetyl-CoA acyltransferase 1 [K07513; EC 2.3.1.16]
* 139949278: enoyl-CoA hydratase / 3-hydroxyacyl-CoA dehydrogenase / 3,2-trans-enoyl-CoA isomerase [K07514; EC 4.2.1.17, 1.1.1.35, 5.3.3.8]
* 139937701: peroxisomal trans-2-enoyl-CoA reductase [K07753; EC 1.3.1.38]
* 139936477: soluble epoxide hydrolase / lipid-phosphate phosphatase [K08726; EC 3.3.2.10, 3.1.3.76]
* 139946579: sterol carrier protein 2 [K08764; EC 2.3.1.176]
* 139934928: dehydrogenase/reductase SDR family member 4 [K11147; EC 1.1.-.-]
* 139942825: peroxiredoxin 5 [K11187; EC 1.11.1.24]
* 139934964: 2-Hydroxyacid oxidase 1-like [K11517; EC 1.1.3.15]
* 139941524: 2-Hydroxyacid oxidase 1-like isoform X1 [K11517; EC 1.1.3.15]
* 139948701: 2-hydroxyacyl-CoA lyase [K12261; EC 4.1.2.63]
* 139941528: (3R)-3-hydroxyacyl-CoA dehydrogenase / 3a,7a,12a-trihydroxy-5b-cholest-24-enoyl-CoA hydratase / enoyl-CoA hydratase 2 [K12405; EC 1.1.1.-, 4.2.1.107, 4.2.1.119]
* 139943693: 2,4-dienoyl-CoA reductase [(3E)-enoyl-CoA-producing], peroxisomal [K13237; EC 1.3.1.124]
* 139945306: phosphomevalonate kinase [K13273; EC 2.7.4.2]
* 139945841: peroxiredoxin 1 [K13279; EC 1.11.1.24]
* 139954016: peroxin-16 [K13335]
* 139952141: peroxin-3 [K13336]
* 139951396: peroxin-19 [K13337]
* 139944953: peroxin-1 [K13338; EC 3.6.4.-]
* 139945950: peroxin-6 [K13339; EC 3.6.4.-]
* 139947280: peroxin-7 [K13341]
* 139950534: peroxin-5 [K13342]
* 139950264: peroxin-14 [K13343]
* 139952601: peroxin-13 [K13344]
* 139938415: peroxin-12 [K13345]
* 139950819: peroxin-10 [K13346; EC 2.3.2.27]
* 139938122: peroxisomal membrane protein 2 [K13347]
* 139944611: Mpv17-like protein [K13349]
* 139943078: peroxisomal membrane protein 4 [K13350]
* 139937168: peroxin-11C [K13353]
* 139944699: solute carrier family 25 (peroxisomal adenine nucleotide transporter), member 17 [K13354]
* 139949645: acyl-coenzyme A diphosphatase NUDT19, mitochondrial [K13355; EC 3.6.1.77]
* 139953596: alcohol-forming fatty acyl-CoA reductase [K13356; EC 1.2.1.84]
* 139935268: peroxisomal coenzyme A diphosphatase NUDT7 [K17879; EC 3.6.1.77]
